A KEGG organism pathway
Organism: Hylobates moloch (silvery gibbon) (Eukaryotes > Animals > Mammals > Primates)
Genes are placed on KEGG's reference pathway by orthology. The organism may not use every step.

Genes:
* DNTT (116456795): DNA nucleotidylexotransferase isoform X1 [K00977; EC 2.7.7.31]
* POLL (116484740): DNA polymerase lambda isoform X1 [K03512; EC 2.7.7.7, 4.2.99.-]
* POLM (116812495): DNA-directed DNA/RNA polymerase mu isoform X2 [K03513; EC 2.7.7.7]
* FEN1 (116468865): flap endonuclease 1 [K04799; EC 3.1.-.-]
* PRKDC (116813310): DNA-dependent protein kinase catalytic subunit isoform X1 [K06642; EC 2.7.11.1]
* LIG4 (116467554): DNA ligase 4 isoform X1 [K10777; EC 6.5.1.1]
* MRE11 (116476824): double-strand break repair protein MRE11 [K10865]
* RAD50 (116470837): DNA repair protein RAD50 isoform X1 [K10866; EC 3.6.-.-]
* XRCC6 (116458940): X-ray repair cross-complementing protein 6 [K10884]
* 116478673: LOW QUALITY PROTEIN: X-ray repair cross-complementing protein 6-like [K10884]
* XRCC5 (116810328): X-ray repair cross-complementing protein 5 isoform X2 [K10885]
* XRCC4 (116471034): DNA repair protein XRCC4 isoform X2 [K10886]
* DCLRE1C (116470735): protein artemis isoform X1 [K10887; EC 3.1.-.-]
* NHEJ1 (116810277): non-homologous end-joining factor 1 isoform X1 [K10980]

The pathway described above: Non-homologous end-joining - Hylobates moloch (silvery gibbon)
KEGG pathway hmh03450
Class: Genetic Information Processing > Replication and repair
